Amino sugar and nucleotide sugar metabolism - Bradyrhizobium diazoefficiens USDA 110
KEGG pathway bja00520
Organism: Bradyrhizobium diazoefficiens USDA 110 (Prokaryotes > Bacteria > Alphaproteobacteria > Bradyrhizobium)
Genes are placed on KEGG's reference pathway by orthology. The organism may not use every step.
Class: Metabolism > Glycan biosynthesis and metabolism

UDP-MurNAc biosynthesis, Fru-6P => UDP-MurNAc (module M00995, complete in this genome):
Step 1: D-Fructose 6-phosphate => D-Glucosamine 6-phosphate. L-Glutamine + D-Fructose 6-phosphate <=> L-Glutamate + D-Glucosamine 6-phosphate (R00768, EC 2.6.1.16). Catalysed by glutamine---fructose-6-phosphate transaminase (isomerizing): nodM (blr1632), glmS (bll4607).
Step 2: D-Glucosamine 6-phosphate <=> alpha-D-Glucosamine 1-phosphate. alpha-D-Glucosamine 1-phosphate <=> D-Glucosamine 6-phosphate (R02060, EC 5.4.2.10). Catalysed by phosphoglucosamine mutase: bll7408.
Step 3: alpha-D-Glucosamine 1-phosphate => N-Acetyl-alpha-D-glucosamine 1-phosphate. Acetyl-CoA + alpha-D-Glucosamine 1-phosphate <=> CoA + N-Acetyl-alpha-D-glucosamine 1-phosphate (R05332, EC 2.3.1.157). Catalysed by bifunctional UDP-N-acetylglucosamine pyrophosphorylase / glucosamine-1-phosphate N-acetyltransferase: glmU (bll4608).
Step 4: N-Acetyl-alpha-D-glucosamine 1-phosphate => UDP-N-acetyl-alpha-D-glucosamine. UTP + N-Acetyl-alpha-D-glucosamine 1-phosphate <=> Diphosphate + UDP-N-acetyl-alpha-D-glucosamine (R00416, EC 2.7.7.23). Catalysed by bifunctional UDP-N-acetylglucosamine pyrophosphorylase / glucosamine-1-phosphate N-acetyltransferase: glmU.
Step 5: UDP-N-acetyl-alpha-D-glucosamine => UDP-N-acetyl-3-(1-carboxyvinyl)-D-glucosamine. Phosphoenolpyruvate + UDP-N-acetyl-alpha-D-glucosamine <=> UDP-N-acetyl-3-(1-carboxyvinyl)-D-glucosamine + Orthophosphate (R00660, EC 2.5.1.7). Catalysed by UDP-N-acetylglucosamine 1-carboxyvinyltransferase: murA (bll0822).
Step 6: UDP-N-acetyl-3-(1-carboxyvinyl)-D-glucosamine => UDP-N-acetylmuramate. UDP-N-acetylmuramate + NAD+ <=> UDP-N-acetyl-3-(1-carboxyvinyl)-D-glucosamine + NADH + H+ (R03191, EC 1.3.1.98). Catalysed by UDP-N-acetylmuramate dehydrogenase: murB (bll6600). Alternatively: UDP-N-acetylmuramate + NADP+ <=> UDP-N-acetyl-3-(1-carboxyvinyl)-D-glucosamine + NADPH + H+ (R03192, EC 1.3.1.98). Catalysed by UDP-N-acetylmuramate dehydrogenase: murB.

UDP-Glc biosynthesis, Glc => UDP-Glc (module M00549, complete in this genome):
Step 1: alpha-D-Glucose => alpha-D-Glucose 6-phosphate. ATP + alpha-D-Glucose <=> ADP + alpha-D-Glucose 6-phosphate (R01786, EC 2.7.1.2). Catalysed by glucokinase: blr4550, glk (blr4658).
Step 2: alpha-D-Glucose 6-phosphate <=> D-Glucose 1-phosphate. D-Glucose 1-phosphate <=> alpha-D-Glucose 6-phosphate (R00959, EC 5.4.2.2). Catalysed by phosphoglucomutase: celB (blr2389); phosphomannomutase / phosphoglucomutase: bll8126.
Step 3: D-Glucose 1-phosphate <=> UDP-glucose. UTP + D-Glucose 1-phosphate <=> Diphosphate + UDP-glucose (R00289, EC 2.7.7.9). Catalysed by UTP--glucose-1-phosphate uridylyltransferase: exoN (blr1499).

GDP-Man biosynthesis, Fru-6P => GDP-Man (module M01000, complete in this genome):
Step 1: D-Fructose 6-phosphate <=> D-Mannose 6-phosphate. D-Mannose 6-phosphate <=> D-Fructose 6-phosphate (R00772, EC 5.3.1.8). Catalysed by mannose-6-phosphate isomerase: bll5145; mannose-1-phosphate guanylyltransferase / mannose-6-phosphate isomerase: manC (bll5919).
Step 2: D-Mannose 6-phosphate <=> D-Mannose 1-phosphate (R01818, EC 5.4.2.8). Catalysed by phosphomannomutase / phosphoglucomutase: bll8126.
Step 3: D-Mannose 1-phosphate <=> GDP-mannose. GTP + D-Mannose 1-phosphate <=> Diphosphate + GDP-mannose (R00885, EC 2.7.7.13). Catalysed by mannose-1-phosphate guanylyltransferase / mannose-6-phosphate isomerase: manC.

UDP-GlcA/GalA biosynthesis, UDP-Glc => UDP-GlcA => UDP-GalA (module M00999, complete in this genome):
Step 1: UDP-glucose => UDP-glucuronate. UDP-glucose + H2O + 2 NAD+ <=> UDP-glucuronate + 2 NADH + 2 H+ (R00286, EC 1.1.1.22). Catalysed by UDPglucose 6-dehydrogenase: ugdH (blr2383), ugdH (bll8129).
Step 2: UDP-glucuronate <=> UDP-D-galacturonate (R01385, EC 5.1.3.6). Catalysed by UDP-glucuronate 4-epimerase: lspL (bll5920), lspL (blr2382).

UDP-MurNAc biosynthesis, anhMurNAc => UDP-MurNAc (module M00996, partly present):
Step 1: 1,6-Anhydro-N-acetyl-beta-muramate => N-Acetylmuramic acid 6-phosphate. ATP + 1,6-Anhydro-N-acetyl-beta-muramate + H2O <=> ADP + N-Acetylmuramic acid 6-phosphate (R12755, EC 2.7.1.170). Catalysed by anhydro-N-acetylmuramic acid kinase: blr4331.
Step 2: N-Acetylmuramic acid 6-phosphate => N-Acetylmuramate. Reaction R11785. No gene is listed for this step.
Step 3: N-Acetylmuramate => N-Acetylmuramic acid alpha-1-phosphate. N-Acetylmuramate + ATP <=> N-Acetylmuramic acid alpha-1-phosphate + ADP (R11024, EC 2.7.1.221). Catalysed by N-acetylmuramate 1-kinase: bll0756.
Step 4: N-Acetylmuramic acid alpha-1-phosphate => UDP-N-acetylmuramate. N-Acetylmuramic acid alpha-1-phosphate + UTP <=> UDP-N-acetylmuramate + Diphosphate (R11025, EC 2.7.7.99). Catalysed by N-acetyl-alpha-D-muramate 1-phosphate uridylyltransferase: galF (bll0754).

Further reactions:
  UDP-glucuronate => UDP-D-xylose. UDP-glucuronate <=> UDP-D-xylose + CO2 (R01384, EC 4.1.1.35). Catalysed by UDP-glucuronate decarboxylase: blr6004.
  UDP-glucose <=> UDP-alpha-D-galactose (R00291, EC 5.1.3.2). Catalysed by UDP-glucose 4-epimerase: exoB (blr7578), galE (blr6312), bll0593, blr5421, galE (blr5931), blr5989, galE (bll6007), blr3334.
  UDP-N-acetyl-alpha-D-glucosamine <=> UDP-N-acetyl-D-mannosamine (R00420, EC 5.1.3.14). Catalysed by UDP-N-acetylglucosamine 2-epimerase (non-hydrolysing): blr5991.
  N-Acetyl-D-glucosamine => N-Acetyl-alpha-D-glucosamine 1-phosphate. N-Acetyl-D-glucosamine + ATP <=> N-Acetyl-alpha-D-glucosamine 1-phosphate + ADP (R08968, EC 2.7.1.162, 2.7.1.-). Catalysed by N-acetylmuramate 1-kinase: bll0756.
  Chitobiose => N-Acetyl-D-glucosamine. Chitobiose + H2O <=> 2 N-Acetyl-D-glucosamine (R00022, EC 3.2.1.52). Catalysed by beta-N-acetylhexosaminidase: bll4754, bll7617.
  alpha-D-Glucose 6-phosphate <=> beta-D-Fructose 6-phosphate (R02740, EC 5.3.1.9). Catalysed by transaldolase / glucose-6-phosphate isomerase: blr6758.
  alpha-D-Glucose 6-phosphate <=> D-Fructose 6-phosphate (R13199, EC 5.3.1.9). Catalysed by transaldolase / glucose-6-phosphate isomerase: blr6758.
  D-Glucose 1-phosphate <=> ADP-glucose. ATP + D-Glucose 1-phosphate <=> Diphosphate + ADP-glucose (R00948, EC 2.7.7.27). Catalysed by glucose-1-phosphate adenylyltransferase: glgC (blr6458).
  D-Glucose 1-phosphate <=> CDP-glucose. CTP + D-Glucose 1-phosphate <=> Diphosphate + CDP-glucose (R00956, EC 2.7.7.33). Catalysed by glucose-1-phosphate cytidylyltransferase: bll5980.
  D-Mannose => D-Mannose 6-phosphate. Protein N(pi)-phospho-L-histidine + D-Mannose <=> Protein histidine + D-Mannose 6-phosphate (R02630, EC 2.7.1.191). Catalysed by mannose PTS system EIIA component: blr8147.
  GDP-mannose => GDP-D-mannuronate. GDP-mannose + H2O + 2 NAD+ <=> GDP-D-mannuronate + 2 NADH + 2 H+ (R00880, EC 1.1.1.132). Catalysed by GDP-mannose 6-dehydrogenase: blr6296.
  GDP-L-fucose <=> GDP-4-dehydro-6-deoxy-D-mannose. GDP-L-fucose + NADP+ <=> GDP-4-dehydro-6-deoxy-D-mannose + NADPH + H+ (R05692, EC 1.1.1.271). Catalysed by GDP-L-fucose synthase: nolK (bll1630), fcl (bll5464).
  D-Fructose => D-Fructose 6-phosphate. ATP + D-Fructose <=> ADP + D-Fructose 6-phosphate (R00760, EC 2.7.1.4). Catalysed by fructokinase: blr3227.

Other genes on the map:
  ptmB (blr5996): posttranslational modification protein [K18431; EC 2.7.7.82]
  noeL (bll1631): GDP-mannose 4,6-dehydratase [K01711; EC 4.2.1.47]
  gmd (bll5465): GDP-mannose 4,6-dehydratase [K01711; EC 4.2.1.47]
  bll5979: ORF_ID:bll5979; putative CDP-glucose 4,6-dehydratase protein [K01709; EC 4.2.1.45]

Modules complete in this genome:
  UDP-Glc biosynthesis, Glc => UDP-Glc (M00549)
  UDP-GlcNAc biosynthesis, prokaryotes, Fru-6P => UDP-GlcNAc (M00909)
  UDP-MurNAc biosynthesis, Fru-6P => UDP-MurNAc (M00995)
  UDP-GlcA/GalA biosynthesis, UDP-Glc => UDP-GlcA => UDP-GalA (M00999)
  GDP-Man biosynthesis, Fru-6P => GDP-Man (M01000)
